# Arabinogalactan biosynthesis - Mycobacterium - Streptomyces coralus
KEGG pathway scoa00572
Organism: Streptomyces coralus (Prokaryotes > Bacteria > Actinomycetota > Streptomyces)
Genes are placed on KEGG's reference pathway by orthology. The organism may not use every step.
Class: Metabolism > Glycan biosynthesis and metabolism

[Reactions]
* Decaprenol phosphate + UDP-N-acetyl-D-glucosamine => GlcNAc-pyrophosphoryldecaprenol. UDP-N-acetyl-D-glucosamine + Decaprenol phosphate <=> UMP + GlcNAc-pyrophosphoryldecaprenol (R12075, EC 2.7.8.35). Catalysed by UDP-GlcNAc:undecaprenyl-phosphate/decaprenyl-phosphate GlcNAc-1-phosphate transferase: QU709_12770, QU709_19345.

[Other genes on the map]
* QU709_27590: hypothetical protein [K13687; EC 2.4.2.-]
* QU709_16390: glycosyltransferase 87 family protein [K16647; EC 2.4.2.47]
* QU709_30210: DUF3367 domain-containing protein [K16648; EC 2.4.2.-]
